Protein processing in endoplasmic reticulum - Methyloversatilis sp. RAC08
KEGG pathway metr04141
Organism: Methyloversatilis sp. RAC08 (Prokaryotes > Bacteria > Betaproteobacteria > Methyloversatilis)
Derived from the reference map by orthology, which does not show that the pathway is active here.
Class: Genetic Information Processing > Folding, sorting and degradation

Genes
  BSY238_3551: hsp90 family protein [K04079]
  BSY238_1457: hsp20/alpha crystallin family protein [K13993]
